L-tyrosine biosynthesis in Aspergillus welwitschiae

Class: Amino-acid biosynthesis. Proteins placed by automatic annotation (unreviewed entries).

Sub-pathway: (4-hydroxyphenyl)pyruvate from prephenate (NADP(+) route)
Step 1 of 1: prephenate dehydrogenase (NADP(+)) (EC 1.3.1.13). Genes: BDQ94DRAFT_68375 (A0A3F3PU99)
  prephenate + NADP(+) = 3-(4-hydroxyphenyl)pyruvate + CO2 + NADPH [RHEA:21640]
